A KEGG organism pathway
Organism: Candidatus Falkowbacteria bacterium NC_groundwater_1683_Pr3_B-0.1um_40_26 (Prokaryotes > Bacteria > Bacteria incertae sedis > Bacteria candidate phyla)
Derived from the reference map by orthology, which does not show that the pathway is active here.
Only part of this genome's gene assignments is listed here.

Reactions
  Pyruvate <=> Acetyl-CoA. 2 Reduced ferredoxin + Acetyl-CoA + CO2 + 2 H+ <=> 2 Oxidized ferredoxin + Pyruvate + CoA (R01196, EC 1.2.7.1). Catalysed by pyruvate ferredoxin oxidoreductase alpha subunit: porA (HY931_02730).

This pathway is Citrate cycle (TCA cycle) - Candidatus Falkowbacteria bacterium NC_groundwater_1683_Pr3_B-0.1um_40_26.
KEGG pathway fbn00020
Class: Metabolism > Carbohydrate metabolism
